Pathway: Biosynthesis of various plant secondary metabolites - Thalassococcus sp. S3
KEGG pathway thaa00999
Organism: Thalassococcus sp. S3 (Prokaryotes > Bacteria > Alphaproteobacteria > Thalassococcus)
Genes are placed on KEGG's reference pathway by orthology. The organism may not use every step.
Class: Metabolism > Biosynthesis of other secondary metabolites

## Reactions
- L-Methionine => S-Adenosyl-L-methionine. Orthophosphate + Diphosphate + S-Adenosyl-L-methionine <=> ATP + L-Methionine + H2O (R00177, EC 2.5.1.6). Catalysed by S-adenosylmethionine synthetase: CFI11_05820.
- 3-Dehydroshikimate => 3,5-Dehydroshikimate. 3-Dehydroshikimate + NADP+ <=> 3,5-Dehydroshikimate + NADPH + H+ (R12885, EC 1.1.1.25). Catalysed by shikimate dehydrogenase: CFI11_00010.
